Pathway: Bacterial secretion system - Paenarthrobacter sp. GOM3
KEGG pathway pago03070
Organism: Paenarthrobacter sp. GOM3 (Prokaryotes > Bacteria > Actinomycetota > Paenarthrobacter)
The steps and any description are KEGG's general ones. This genome's genes are matched to them by orthology.
Class: Environmental Information Processing > Membrane transport

Genes:
  secD (IRJ34_11575): (GenBank) protein translocase subunit SecD [K03072]
  secF (IRJ34_11570): (GenBank) protein translocase subunit SecF [K03074]
  secE (IRJ34_14870): (GenBank) preprotein translocase subunit SecE [K03073]
  secG (IRJ34_10550): (GenBank) preprotein translocase subunit SecG [K03075]
  secY (IRJ34_14675): (GenBank) preprotein translocase subunit SecY [K03076]
  yajC (IRJ34_11580): (GenBank) preprotein translocase subunit YajC [K03210]
  yidC (IRJ34_20755): (GenBank) membrane protein insertase YidC [K03217]
  secA (IRJ34_13485): (GenBank) preprotein translocase subunit SecA [K03070; EC 7.4.2.8]
  ftsY (IRJ34_12375): (GenBank) signal recognition particle-docking protein FtsY [K03110]
  ffh (IRJ34_12350): (GenBank) signal recognition particle protein [K03106; EC 3.6.5.4]
  tatA (IRJ34_11020): (GenBank) Sec-independent protein translocase subunit TatA [K03116]
  IRJ34_13920: Sec-independent protein translocase TatB [K03117]
  tatC (IRJ34_11025): (GenBank) twin-arginine translocase subunit TatC [K03118]
